One subsystem of Paraburkholderia_fungorum_MAG_06_testmultiplegenomes (TheMEMOLab/SalmonMicrobialGenomeAtlas_SMGA), a genome-scale metabolic model of Paraburkholderia fungorum: 9 reactions and 6 genes.
The model file names no subsystems; reactions are grouped by the subsystem or pathway that their identifiers have in BiGG, VMH, KEGG or MetaCyc, so a group may be only a fragment of its pathway.

1. D Ribulose 5 phosphate 3 epimerase, EC 5.1.3.1
   D-Ribulose 5-phosphate <=> D-Xylulose 5-phosphate  (cytosol)
   Genes: Paraburkholderia_fungorum_MAG_06__testmultiplegenomes.RAST.CDS.1254

2. Sedoheptulose 7 phosphate D glyceraldehyde 3 phosphate glycolaldehyde transferase, EC 2.2.1.1
   Glyceraldehyde 3-phosphate + Sedoheptulose 7-phosphate <=> Alpha-D-Ribose 5-phosphate + D-Xylulose 5-phosphate  (cytosol)
   Genes: Paraburkholderia_fungorum_MAG_06__testmultiplegenomes.RAST.CDS.1361

3. ATP D ribose 5 phosphate diphosphotransferase, EC 2.7.6.1
   ATP + Alpha-D-Ribose 5-phosphate <=> H+ + AMP + 5-Phospho-alpha-D-ribose 1-diphosphate  (cytosol)
   Genes: Paraburkholderia_fungorum_MAG_06__testmultiplegenomes.RAST.CDS.829

4. ATP D Gluconate 6 phosphotransferase, EC 2.7.1.12
   ATP + D-Gluconate => H+ + ADP + 6-Phospho-D-gluconate  (cytosol)
   Genes: Paraburkholderia_fungorum_MAG_06__testmultiplegenomes.RAST.CDS.1383

5. 6 Phospho D gluconate hydro lyase2 dehydro 3 deoxy 6 phospho D gluconate forming, EC 4.2.1.12
   6-Phospho-D-gluconate => H2O + 2-Dehydro-3-deoxy-D-gluconate 6-phosphate  (cytosol)
   Genes: Paraburkholderia_fungorum_MAG_06__testmultiplegenomes.RAST.CDS.1380

6. 2 dehydro 3 deoxy D gluconate 6 phosphate D glyceraldehyde 3 phosphate lyase, EC 4.1.2.-, 4.1.2.14
   2-Dehydro-3-deoxy-D-gluconate 6-phosphate => Pyruvate + Glyceraldehyde 3-phosphate  (cytosol)
   Genes: Paraburkholderia_fungorum_MAG_06__testmultiplegenomes.RAST.CDS.1381

7. 6 Phospho D gluconate hydro lyase2 dehydro 3 deoxy 6 phospho D gluconate forming, EC 4.2.1.12
   6-Phospho-D-gluconate => H2O + 2-Dehydro-3-deoxy-D-galactonate 6-phosphate  (cytosol)
   Genes: Paraburkholderia_fungorum_MAG_06__testmultiplegenomes.RAST.CDS.1380

8. sedoheptulose 7 phosphate D glyceraldehyde 3 phosphate glyceronetransferase, EC 2.2.1.2
   D-Fructose 6-phosphate + D-Erythrose 4-phosphate => Glyceraldehyde 3-phosphate + Sedoheptulose 7-phosphate  (cytosol)
   Genes: unknown gene

9. 6 Phospho D glucono 1 5 lactone lactonohydrolase, EC 3.1.1.31
   H2O + 6-phospho-D-glucono-1,5-lactone => H+ + 6-Phospho-D-gluconate  (cytosol)
   Genes: unknown gene

Genes: Paraburkholderia_fungorum_MAG_06__testmultiplegenomes.RAST.CDS.829, Paraburkholderia_fungorum_MAG_06__testmultiplegenomes.RAST.CDS.1254, Paraburkholderia_fungorum_MAG_06__testmultiplegenomes.RAST.CDS.1361, Paraburkholderia_fungorum_MAG_06__testmultiplegenomes.RAST.CDS.1383, Paraburkholderia_fungorum_MAG_06__testmultiplegenomes.RAST.CDS.1380, Paraburkholderia_fungorum_MAG_06__testmultiplegenomes.RAST.CDS.1381

Subsystem: Pentose phosphate pathway